A KEGG organism pathway
Organism: Phocoenobacter skyensis (Prokaryotes > Bacteria > other Gammaproteobacteria > Phocoenobacter)
Projected from a reference pathway through KEGG orthologs, so not all of it need apply to this organism.

Genes:
- A6B44_06305: single-stranded-DNA-specific exonuclease RecJ [K07462; EC 3.1.-.-]
- A6B44_06805: single-stranded DNA-binding protein [K03111]
- A6B44_08680: DNA replication/repair protein RecF [K03629]
- A6B44_02600: DNA repair protein RecO [K03584]
- A6B44_05795: recombination protein RecR [K06187]
- A6B44_02115: recombinase RecA [K03553]
- A6B44_06765: DNA polymerase I [K02335; EC 2.7.7.7]
- A6B44_00275: Holliday junction DNA helicase RuvA [K03550]
- A6B44_07975: Holliday junction DNA helicase RuvB [K03551; EC 5.6.2.4]
- A6B44_01850: crossover junction endodeoxyribonuclease RuvC [K01159; EC 3.1.21.10]
- A6B44_09935: ATP-dependent DNA helicase RecG [K03655; EC 5.6.2.4]
- A6B44_02030: exodeoxyribonuclease V subunit beta [K03582; EC 3.1.11.5]
- A6B44_09520: exodeoxyribonuclease V subunit gamma [K03583; EC 3.1.11.5]
- A6B44_02325: exodeoxyribonuclease V subunit alpha [K03581; EC 3.1.11.5]
- A6B44_06520: DNA polymerase III subunit alpha [K02337; EC 2.7.7.7]
- A6B44_08685: DNA polymerase III subunit beta [K02338; EC 2.7.7.7]
- A6B44_05995: DNA polymerase III subunit gamma/tau [K02343; EC 2.7.7.7]
- A6B44_00465: DNA polymerase III subunit delta [K02340; EC 2.7.7.7]
- A6B44_07410: DNA polymerase III subunit delta' [K02341; EC 2.7.7.7]
- A6B44_00975: DNA polymerase III subunit epsilon [K02342; EC 2.7.7.7]
- A6B44_09575: DNA polymerase III subunit epsilon [K02342; EC 2.7.7.7]
- A6B44_07575: DNA polymerase III subunit chi [K02339; EC 2.7.7.7]
- A6B44_01455: DNA polymerase III subunit psi [K02344; EC 2.7.7.7]
- A6B44_03420: primosomal protein N' [K04066; EC 5.6.2.4]
- A6B44_08805: primosomal replication protein N [K02686]
- A6B44_04815: hypothetical protein [K04067]

The pathway described above: Homologous recombination - Phocoenobacter skyensis
KEGG pathway psky03440
Class: Genetic Information Processing > Replication and repair

Homologous recombination (HR) is essential for the accurate repair of DNA double-strand breaks (DSBs), potentially lethal lesions. HR takes place in the late S-G2 phase of the cell cycle and involves the generation of a single-stranded region of DNA, followed by strand invasion, formation of a Holliday junction, DNA synthesis using the intact strand as a template, branch migration and resolution. It is investigated that RecA/Rad51 family proteins play a central role. The breast cancer susceptibility protein Brca2 and the RecQ helicase BLM (Bloom syndrome mutated) are tumor suppressors that maintain genome integrity, at least in part, through HR.
